L-arginine biosynthesis in Pseudo-nitzschia multistriata

Class: Amino-acid biosynthesis. Proteins placed by automatic annotation (unreviewed entries).

Sub-pathway: N(2)-acetyl-L-ornithine from L-glutamate
Step 1 of 4: amino-acid N-acetyltransferase (EC 2.3.1.1). Genes: PSNMU_V1.4_AUG-EV-PASAV3_0060230 (A0A448ZAT9)
  L-glutamate + acetyl-CoA = N-acetyl-L-glutamate + CoA + H(+) [RHEA:24292]
Step 1 of 4: amino-acid N-acetyltransferase (EC 2.3.1.1); glutamate N-acetyltransferase (EC 2.3.1.35). Genes: PSNMU_V1.4_AUG-EV-PASAV3_0094020 (A0A448ZK14)
  L-glutamate + acetyl-CoA = N-acetyl-L-glutamate + CoA + H(+) [RHEA:24292]
  N(2)-acetyl-L-ornithine + L-glutamate = N-acetyl-L-glutamate + L-ornithine [RHEA:15349]

Not placed at a step:
Other members. Genes: PSNMU_V1.4_AUG-EV-PASAV3_0012140 (A0A448YXN3)
